A KEGG organism pathway
Organism: Luteimonas fraxinea (Prokaryotes > Bacteria > other Gammaproteobacteria > Luteimonas)
Projected from a reference pathway through KEGG orthologs, so not all of it need apply to this organism.

[Reactions]
Propenoyl-CoA <=> 3-Hydroxypropionyl-CoA. 3-Hydroxypropionyl-CoA <=> Propenoyl-CoA + H2O (R03045, EC 4.2.1.17). Catalysed by 3-hydroxyacyl-CoA dehydrogenase / enoyl-CoA hydratase / 3-hydroxybutyryl-CoA epimerase: LU699_00705.
beta-Alanine => Pantothenate. ATP + (R)-Pantoate + beta-Alanine <=> AMP + Diphosphate + Pantothenate (R02473, EC 6.3.2.1). Catalysed by pantoate--beta-alanine ligase: panC (LU699_14315).
L-Aspartate => beta-Alanine. L-Aspartate <=> beta-Alanine + CO2 (R00489, EC 4.1.1.11). Catalysed by aspartate 1-decarboxylase: LU699_14320.
3-Aminopropanal => beta-Alanine. 3-Aminopropanal + NAD+ + H2O <=> beta-Alanine + NADH + H+ (R00904, EC 1.2.1.3). Catalysed by aldehyde dehydrogenase (NAD+): LU699_07600.
4-Aminobutyraldehyde => 4-Aminobutanoate. 4-Aminobutyraldehyde + NAD+ + H2O <=> 4-Aminobutanoate + NADH + H+ (R02549, EC 1.2.1.3). Catalysed by aldehyde dehydrogenase (NAD+): LU699_07600.

Name of this pathway: beta-Alanine metabolism - Luteimonas fraxinea
KEGG pathway lfx00410
Class: Metabolism > Metabolism of other amino acids
